A KEGG organism pathway
Organism: Diaphorobacter ruginosibacter (Prokaryotes > Bacteria > Betaproteobacteria > Diaphorobacter)
Genes are placed on KEGG's reference pathway by orthology. The organism may not use every step.
Only part of this genome's gene assignments is listed here.

Reactions:
Penicillin => Penicilloic acid. Penicillin + H2O <=> Penicilloic acid (R06363, EC 3.5.2.6). Catalysed by beta-lactamase class A: bla (H9K76_09190), bla (H9K76_18165).

Name of this pathway: Penicillin and cephalosporin biosynthesis - Diaphorobacter ruginosibacter
KEGG pathway drg00311
Class: Metabolism > Biosynthesis of other secondary metabolites

Penicillins (Penams) and cephalosporins (cephems) are beta-lactam antibiotics containing 6-aminopenicillanate (6-APA) and 7-aminocephalosporanate (7-ACA) nuclei, respectively. 6-APA and 7-ACA are key intermediates for a variety of semisynthetic penicillin and cephalosporin derivatives. Penicillins are produced only by fungi, while cephalosporins (including cephamycins) are produced by fungi and bacteria. Both antibiotics are synthesized from L-2-aminoadipate, L-cysteine and L-valine through a common pathway. It starts with the condensation of these three amino acids by the non-ribosomal peptide synthetase to form the tripeptide delta-(L-2-aminoadipyl)-L-cysteinyl-D-valine (ACV). The linear ACV tripeptide is then converted to bicyclic isopenicillin N by isopenicillin N synthase, in which the beta-lactam ring is formed. Isopenicillin N is the branch point of penicillin and cephalosporin pathways.
